# Cell wall organisation > pectin > rhamnogalacturonan II > biosynthesis > 2-keto-3-deoxymanno-octulosonic acid (KDO) biosynthesis > CMP-KDO synthetase

Organism: Zea mays
Source: MapMan bin assignment (PLAZA 5.0)

Genes assigned to this bin (1):
- LOC542667 (CMP-KDO synthetase 1)

Identifier: 21.3.3.1.2.3
Parent bin: Cell wall organisation > pectin > rhamnogalacturonan II > biosynthesis > 2-keto-3-deoxymanno-octulosonic acid (KDO) biosynthesis
